S-adenosyl-L-methionine biosynthesis in Suipraeoptans intestinalis

Class: Amino-acid biosynthesis. Proteins placed by automatic annotation (unreviewed entries).

Sub-pathway: S-adenosyl-L-methionine from L-methionine
Step 1 of 1: methionine adenosyltransferase (EC 2.5.1.6). Genes: metK (FYJ34_05550, A0A6N7UZM0)
  L-methionine + ATP + H2O = S-adenosyl-L-methionine + phosphate + diphosphate [RHEA:21080]
